A KEGG organism pathway
Organism: Acetobacter senegalensis (Prokaryotes > Bacteria > Alphaproteobacteria > Acetobacter)
The steps and any description are KEGG's general ones. This genome's genes are matched to them by orthology.

[Reaction sequence 1]
1. Sulfate <=> Adenylyl sulfate. ATP + Sulfate <=> Diphosphate + Adenylyl sulfate (R00529, EC 2.7.7.4). Catalysed by bifunctional enzyme CysN/CysC: cysN (ASN_3690); sulfate adenylyltransferase subunit 2: cysD (ASN_3691).
2. Adenylyl sulfate => 3'-Phosphoadenylyl sulfate. ATP + Adenylyl sulfate <=> ADP + 3'-Phosphoadenylyl sulfate (R00509, EC 2.7.1.25). Catalysed by bifunctional enzyme CysN/CysC: cysN.
3. 3'-Phosphoadenylyl sulfate => Sulfite. Thioredoxin + 3'-Phosphoadenylyl sulfate <=> Thioredoxin disulfide + Sulfite + Adenosine 3',5'-bisphosphate (R02021, EC 1.8.4.8). Catalysed by phosphoadenosine phosphosulfate reductase: cysH (ASN_3692).
4. Sulfite <=> Hydrogen sulfide. Hydrogen sulfide + 3 NADP+ + 3 H2O <=> Sulfite + 3 NADPH + 3 H+ (R00858, EC 1.8.1.2). Catalysed by sulfite reductase (NADPH) flavoprotein alpha-component: ASN_3474; sulfite reductase (NADPH) hemoprotein beta-component: cysI (ASN_3685).

[Reaction sequence 2]
1. L-Serine => O-Acetyl-L-serine. L-Serine + Acetyl-CoA <=> O-Acetyl-L-serine + CoA (R00586, EC 2.3.1.30). Catalysed by serine O-acetyltransferase: cysE (ASN_464).
2. O-Acetyl-L-serine + Hydrogen sulfide => L-Cysteine. O-Acetyl-L-serine + Hydrogen sulfide <=> L-Cysteine + Acetate (R00897, EC 2.5.1.47). Catalysed by cysteine synthase: cysK (ASN_401), cysB (ASN_2703).

[Further reactions]
3'-Phosphoadenylyl sulfate => Adenylyl sulfate. 3'-Phosphoadenylyl sulfate + H2O <=> Adenylyl sulfate + Orthophosphate (R00508, EC 3.1.3.7). Catalysed by 3'(2'), 5'-bisphosphate nucleotidase: cysQ (ASN_2949).
O-Succinyl-L-homoserine + Hydrogen sulfide => Succinate + L-Homocysteine. O-Succinyl-L-homoserine + Hydrogen sulfide <=> L-Homocysteine + Succinate (R01288, EC 2.5.1.-). Catalysed by O-succinylhomoserine sulfhydrylase: metZ (ASN_484).
Hydrogen sulfide => Polysulfide. n Hydrogen sulfide + n Quinone <=> Polysulfide + n Hydroquinone (R10152, EC 1.8.5.4). Catalysed by sulfide:quinone oxidoreductase: ASN_501.
Thiosulfate => Sulfite. Thiosulfate + Cyanide ion <=> Sulfite + Thiocyanate (R01931, EC 2.8.1.1). Catalysed by thiosulfate/3-mercaptopyruvate sulfurtransferase: ASN_2036, sseA (ASN_3656).
L-Homoserine => O-Succinyl-L-homoserine. Succinyl-CoA + L-Homoserine <=> CoA + O-Succinyl-L-homoserine (R01777, EC 2.3.1.46). Catalysed by homoserine O-acetyltransferase/O-succinyltransferase: metX (ASN_2840).
Alkanesulfonate => Sulfite. Alkanesulfonate + Reduced FMN + Oxygen <=> Aldehyde + FMN + Sulfite + H2O (R07210, EC 1.14.14.5). Catalysed by alkanesulfonate monooxygenase: ssuD (ASN_3306).
Methanesulfonic acid => Sulfite. Methanesulfonic acid + Reduced FMN + Oxygen <=> FMN + Sulfite + H2O + Formaldehyde (R10206, EC 1.14.14.34, 1.14.14.5). Catalysed by alkanesulfonate monooxygenase: ssuD.

[Other genes on the map]
sbp (ASN_1878): sulfate transport system substrate-binding protein [K23163]
cysT (ASN_3689): sulfate ABC transporter, inner membrane subunit CysT [K02046]
cysW (ASN_3688): sulfate transport system permease protein [K02047]
cysA (ASN_3687): sulfate transport system ATP-binding protein [K02045; EC 7.3.2.3]
ssuA (ASN_3294): alkanesulfonate ABC transporter periplasmic-binding protein [K15553]
ASN_202: sulfonate/nitrate/taurine transport system substrate-binding protein [K15553]
ASN_3291: binding-protein-dependent transport systems inner membrane component [K15554]
ASN_201: sulfonate/nitrate/taurine transport system permease protein [K15554]
ASN_3292: ABC transporter related [K15555; EC 7.6.2.14]
ssuB (ASN_200): alkanesulfonate transporter subunit [K15555; EC 7.6.2.14]

The pathway described above: Sulfur metabolism - Acetobacter senegalensis
KEGG pathway asz00920
Class: Metabolism > Energy metabolism

[Modules complete in this genome]
Cysteine biosynthesis, serine => cysteine (M00021)
Assimilatory sulfate reduction, sulfate => H2S (M00176)
